L-serine biosynthesis in Chloroflexus aggregans DSM 9485

Class: Amino-acid biosynthesis. Proteins placed by automatic annotation (unreviewed entries).

Sub-pathway: L-serine from 3-phospho-D-glycerate
Step 1 of 3: phosphoglycerate dehydrogenase (EC 1.1.1.95); 2-oxoglutarate reductase (EC 1.1.1.399). Genes: Cagg_3620 (B8GA82)
  (2R)-3-phosphoglycerate + NAD(+) = 3-phosphooxypyruvate + NADH + H(+) [RHEA:12641]
  (R)-2-hydroxyglutarate + NAD(+) = 2-oxoglutarate + NADH + H(+) [RHEA:49612]
Step 2 of 3: phosphoserine transaminase (EC 2.6.1.52). Genes: serC (Cagg_2443, B8G3E3)
  O-phospho-L-serine + 2-oxoglutarate = 3-phosphooxypyruvate + L-glutamate [RHEA:14329]
  4-(phosphooxy)-L-threonine + 2-oxoglutarate = (R)-3-hydroxy-2-oxo-4-phosphooxybutanoate + L-glutamate [RHEA:16573]
